# Cell cycle organisation > mitosis and meiosis > meiotic recombination > meiotic crossover > class I interference-sensitive crossover pathway > MSH4-MSH5 Holliday junction stabilizing heterodimer > component MSH4

Organism: Eragrostis curvula
Source: MapMan bin assignment (PLAZA 5.0)

Genes assigned to this bin (2):
- EJB05_51320
- EJB05_51318

Identifier: 13.3.5.5.1.2.1
Parent bin: Cell cycle organisation > mitosis and meiosis > meiotic recombination > meiotic crossover > class I interference-sensitive crossover pathway > MSH4-MSH5 Holliday junction stabilizing heterodimer
